starch biosynthesis

Organism: Oryza sativa japonica Nipponbare
Source: RiceCyc 3.0 (computationally predicted pathway/genome database)

Reaction steps:
1. fructose-6-phosphate => β-D-glucose-6-phosphate (EC 5.3.1.9; PGLUCISOM-RXN)
   enzyme: glucose-6-phosphate isomerase, encoded by LOC_Os09g29070.1 (LOC_OS09G29070.1), LOC_Os08g37380.1 (LOC_OS08G37380.1), LOC_Os06g14510.1 (LOC_OS06G14510.1), LOC_Os03g56460.1 (LOC_OS03G56460.1)
   enzyme: unnamed (annotated "GLUCONEO-PWY"), encoded by LOC_Os02g17500.1 (LOC_OS02G17500.1)
2. β-D-glucose-6-phosphate => α-D-glucose 6-phosphate (EC 5.1.3.15; GLUCOSE-6-PHOSPHATE-1-EPIMERASE-RXN; spontaneous)
3. α-D-glucose 6-phosphate => α-D-glucose 1-phosphate (EC 5.4.2.2; PHOSPHOGLUCMUT-RXN)
   enzyme: phosphoglucomutase, encoded by LOC_Os10g11140.1 (LOC_OS10G11140.1), LOC_Os07g26610.1 (LOC_OS07G26610.1), LOC_Os03g50480.1 (LOC_OS03G50480.1)
   enzyme: phosphoglucomutase/phosphomannomutase family protein, putative, expressed, encoded by LOC_Os06g28194.1 (LOC_OS06G28194.1)
4. α-D-glucose 1-phosphate + ATP => ADP-D-glucose + diphosphate (EC 2.7.7.27; GLUC1PADENYLTRANS-RXN)
   enzyme: glucose-1-phosphate adenylyltransferase, encoded by LOC_Os09g12660.1 (LOC_OS09G12660.1), LOC_Os08g25734.1 (LOC_OS08G25734.1), LOC_Os01g44220.1 (LOC_OS01G44220.1), LOC_Os05g50380.1 (LOC_OS05G50380.1)
   enzyme: unnamed (annotated "GLYCOGENSYNTH-PWY"), encoded by LOC_Os07g13980.1 (LOC_OS07G13980.1)
   enzyme: UTP-glucose-1-phosphate uridylyltransferase, encoded by LOC_Os03g52460.1 (LOC_OS03G52460.1)
5. ADP-D-glucose + a 1,4-α-D-glucan => ADP + a 1,4-α-D-glucan (EC 2.4.1.21; GLYCOGENSYN-RXN)
   enzyme: transferase, transferring glycosyl groups, encoded by LOC_Os08g09230.1 (LOC_OS08G09230.1), LOC_Os07g22930.1 (LOC_OS07G22930.1), LOC_Os06g04200.1 (LOC_OS06G04200.1), LOC_Os06g06560.1 (LOC_OS06G06560.1), LOC_Os06g12450.1 (LOC_OS06G12450.1), LOC_Os05g45720.1 (LOC_OS05G45720.1), LOC_Os01g52250.1 (LOC_OS01G52250.1), LOC_Os04g53310.1 (LOC_OS04G53310.1), LOC_Os02g51070.1 (LOC_OS02G51070.1), LOC_Os10g30156.1 (LOC_OS10G30156.1)
6. a 1,4-α-D-glucan => starch (EC 2.4.1.18; RXN-7710)
   enzyme: unnamed (annotated "GLYCOGENSYNTH-PWY"), encoded by LOC_Os06g51084.1 (LOC_OS06G51084.1)
   enzyme: 1,4-alpha-glucan branching enzyme, encoded by LOC_Os02g32660.1 (LOC_OS02G32660.1), LOC_Os09g29404.1 (LOC_OS09G29404.1), LOC_Os08g40930.1 (LOC_OS08G40930.1), LOC_Os06g26234.1 (LOC_OS06G26234.1)

Genes (30): LOC_Os09g29070.1, LOC_Os08g37380.1, LOC_Os06g14510.1, LOC_Os03g56460.1, LOC_Os02g17500.1, LOC_Os10g11140.1, LOC_Os07g26610.1, LOC_Os06g28194.1, LOC_Os03g50480.1, LOC_Os09g12660.1, LOC_Os08g25734.1, LOC_Os07g13980.1, LOC_Os01g44220.1, LOC_Os05g50380.1, LOC_Os03g52460.1, LOC_Os08g09230.1, LOC_Os07g22930.1, LOC_Os06g04200.1, LOC_Os06g06560.1, LOC_Os06g12450.1, LOC_Os05g45720.1, LOC_Os01g52250.1, LOC_Os04g53310.1, LOC_Os02g51070.1, LOC_Os10g30156.1, LOC_Os06g51084.1, LOC_Os02g32660.1, LOC_Os09g29404.1, LOC_Os08g40930.1, LOC_Os06g26234.1

Identifier: PWY-622
Pathway class: Glucogen and starch biosynthesis
Linked pathways: fructose-6-phosphate -> Calvin cycle; β-D-glucose-6-phosphate -> sucrose degradation III; α-D-glucose 1-phosphate -> sucrose degradation III; 3-phosphoglycerate -> Calvin cycle
Expected taxonomic range: Viridiplantae
Evidence: computational
